Galactose metabolism in Avibacterium volantium

Class: Carbohydrate metabolism. Proteins placed by automatic annotation (unreviewed entries).

Member: galactokinase (EC 2.7.1.6). Genes: galK (NCTC3438_00732, A0A3S4H4M0)
  alpha-D-galactose + ATP = alpha-D-galactose 1-phosphate + ADP + H(+) [RHEA:13553]
Member: UDP-glucose--hexose-1-phosphate uridylyltransferase (EC 2.7.7.12). Genes: galT (NCTC3438_00733, A0A3S4GYL8)
  alpha-D-galactose 1-phosphate + UDP-alpha-D-glucose = alpha-D-glucose 1-phosphate + UDP-alpha-D-galactose [RHEA:13989]
Member: UDP-glucose 4-epimerase (EC 5.1.3.2). Genes: galE (NCTC3438_00995, A0A3S4KWX4)
  UDP-alpha-D-glucose = UDP-alpha-D-galactose [RHEA:22168]
